A KEGG organism pathway
Organism: Neodiprion fabricii (Eukaryotes > Animals > Insects > Hymenoptera)
Projected from a reference pathway through KEGG orthologs, so not all of it need apply to this organism.

Genes
  124180514: NPC intracellular cholesterol transporter 1 homolog 1b-like [K12385]
  Npc1a (124183096): NPC intracellular cholesterol transporter 1 isoform X1 [K12385]
  Fas2 (124185830): fasciclin-2 isoform X1 [K06491]

This pathway is Virion - Ebolavirus, Lyssavirus and Morbillivirus - Neodiprion fabricii.
KEGG pathway nfb03265
Class: Genetic Information Processing > Information processing in viruses
